# Phosphotransferase system (PTS) - Nocardioides panacisoli
KEGG pathway npc02060
Organism: Nocardioides panacisoli (Prokaryotes > Bacteria > Actinomycetota > Nocardioides)
Genes are placed on KEGG's reference pathway by orthology. The organism may not use every step.
Class: Environmental Information Processing > Membrane transport

Interactions and regulation (reference wiring, genes placed by orthology)
  ptsP activates KUV85_08215 [ptsH] by phosphorylation.
  KUV85_08215 [ptsH] activates KUV85_08195 [mtlA] by phosphorylation.
  KUV85_08195 [mtlA] is linked to D-Mannitol 1-phosphate (relation type not given).
  KUV85_08215 [ptsH] activates KUV85_08220 [fruA] by phosphorylation.
  KUV85_08225 [fruK] is linked to beta-D-Fructose 1,6-bisphosphate (relation type not given).
  Mannitol is linked to KUV85_08195 [mtlA] (relation type not given).

Genes
  ptsP (KUV85_08235): phosphoenolpyruvate--protein phosphotransferase [K08483; EC 2.7.3.9]
  KUV85_08215: HPr family phosphocarrier protein [K02784]
  KUV85_08195: PTS mannitol transporter subunit IICBA [K02800; EC 2.7.1.197]
  KUV85_08220: fructose-specific PTS transporter subunit EIIC [K02770; EC 2.7.1.202]
  KUV85_08225: 1-phosphofructokinase family hexose kinase [K00882; EC 2.7.1.56]
